Pavir.5NG568500 targets (part 2 of 2)
Panicum virgatum, PlantRegMap

Genes with the motif in their promoter, continued:
Pavir.9KG025000, Pavir.2KG547500, Pavir.2NG511200, Pavir.2NG109000, Pavir.7NG317500, Pavir.3KG051600, Pavir.7NG185900, Pavir.9NG420600, Pavir.3NG173400, Pavir.7NG086100, Pavir.8KG265100, Pavir.8KG254700, Pavir.8NG232800, Pavir.8KG132600, Pavir.J277500, Pavir.1KG176800, Pavir.J537300, Pavir.6NG356800, Pavir.2KG571000, Pavir.4NG206800, Pavir.6NG315600, Pavir.8NG273900, Pavir.4KG376900, Pavir.8NG324500, Pavir.3NG066500,
Pavir.3NG119800, Pavir.2KG522600, Pavir.J428200, Pavir.3KG268600, Pavir.7KG249400, Pavir.1NG474500, Pavir.3KG030600, Pavir.2KG095100, Pavir.9KG426000, Pavir.8KG116900, Pavir.5KG494300, Pavir.4NG108100, Pavir.4KG163200, Pavir.6KG106700, Pavir.1NG063000, Pavir.3NG278600, Pavir.8NG132500, Pavir.2KG396000, Pavir.6NG119400, Pavir.5KG587100, Pavir.1NG357900, Pavir.7NG391100, Pavir.4KG289500, Pavir.2KG415900, Pavir.8NG256900,
Pavir.5KG464100, Pavir.6KG181200, Pavir.7NG432000, Pavir.J652800, Pavir.8NG191700, Pavir.8KG079600, Pavir.8KG163800, Pavir.1KG192100, Pavir.8NG231500, Pavir.9NG466100, Pavir.9KG187200, Pavir.1NG555700, Pavir.3NG025800, Pavir.7NG075900, Pavir.7NG299000, Pavir.4KG303700, Pavir.3KG514400, Pavir.3KG354400, Pavir.J175000, Pavir.J074600, Pavir.J275800, Pavir.1NG110600, Pavir.3NG100100, Pavir.2KG228900, Pavir.2KG559500,
Pavir.3KG320300, Pavir.4NG345800, Pavir.7KG172800, Pavir.9KG386800, Pavir.1NG536100, Pavir.J308900, Pavir.J584800, Pavir.J730800, Pavir.5NG032800, Pavir.6KG369100, Pavir.1NG276600, Pavir.3KG282800, Pavir.5NG633100, Pavir.1NG250100, Pavir.7KG145900, Pavir.2NG400500, Pavir.9KG316000, Pavir.5KG149900, Pavir.7NG219000, Pavir.J486300, Pavir.8NG016200, Pavir.6NG357100, Pavir.7KG238400, Pavir.3NG089100, Pavir.8KG372100,
Pavir.8NG066400, Pavir.3NG173200, Pavir.J133300, Pavir.9NG695900, Pavir.5NG270300, Pavir.8KG139800, Pavir.4NG147400, Pavir.9KG206300, Pavir.2KG094600, Pavir.7NG260800, Pavir.6NG211200, Pavir.J691400, Pavir.2NG563400, Pavir.9NG512200, Pavir.4KG115000, Pavir.9NG610700, Pavir.5KG575100, Pavir.9NG525200, Pavir.8NG136100, Pavir.9NG221800, Pavir.9NG200600, Pavir.5KG772100, Pavir.5NG062200, Pavir.2KG025600, Pavir.1NG198200,
Pavir.9NG653300, Pavir.5KG712000, Pavir.7KG036800, Pavir.3KG230100, Pavir.J127200, Pavir.6NG172500, Pavir.7NG391500, Pavir.1NG091400, Pavir.2KG592300, Pavir.2KG077500, Pavir.9NG381800, Pavir.J685800, Pavir.6NG330600, Pavir.9NG288400, Pavir.6KG019400, Pavir.7KG056500, Pavir.5KG534800, Pavir.2NG377400, Pavir.5KG108300, Pavir.1NG072400, Pavir.7KG412700, Pavir.6KG370100, Pavir.3NG233800, Pavir.6KG148400, Pavir.4KG170400,
Pavir.2NG636300, Pavir.7KG208600, Pavir.6KG403900, Pavir.3KG172300, Pavir.6NG046300, Pavir.7KG060900, Pavir.4NG195400, Pavir.4KG068300, Pavir.8NG114200, Pavir.6KG230500, Pavir.J685000, Pavir.5KG455600, Pavir.8NG346500, Pavir.1KG270000, Pavir.6KG277000, Pavir.6NG158300, Pavir.3KG231100, Pavir.9KG356600, Pavir.9KG470100, Pavir.4KG006600, Pavir.7KG012700, Pavir.9NG672500, Pavir.1KG351700, Pavir.5KG354700, Pavir.9NG673200,
Pavir.1NG431800, Pavir.5NG248400, Pavir.2NG417800, Pavir.1KG173200, Pavir.3KG392100, Pavir.6NG120200, Pavir.7KG181300, Pavir.3NG247100, Pavir.8KG150900, Pavir.1KG122700, Pavir.8KG205200, Pavir.2KG576300, Pavir.5KG569600, Pavir.8KG188800, Pavir.9NG795100, Pavir.7NG353300, Pavir.9NG660100, Pavir.4KG026500, Pavir.9KG273500, Pavir.3NG306000, Pavir.9NG551900, Pavir.8KG186300, Pavir.7KG103200, Pavir.2KG392600, Pavir.J579900,
Pavir.4KG184500, Pavir.3KG049500, Pavir.9NG114900, Pavir.5NG085100, Pavir.2KG085200, Pavir.2NG513000, Pavir.1NG001700, Pavir.3KG365200, Pavir.8KG057900, Pavir.8KG243700, Pavir.6KG077200, Pavir.8NG272100, Pavir.3KG259500, Pavir.3KG034400, Pavir.4KG208300, Pavir.3KG495300, Pavir.J451000, Pavir.6KG269300, Pavir.3KG162700, Pavir.7KG096200, Pavir.8KG261800, Pavir.J758900, Pavir.4NG184500, Pavir.3NG098900, Pavir.6NG359400,
Pavir.8NG084900, Pavir.1NG445400, Pavir.5NG222400, Pavir.3KG298800, Pavir.9NG497000, Pavir.3KG363400, Pavir.7NG284400, Pavir.9KG154100, Pavir.4NG131200, Pavir.1KG295800, Pavir.9KG081600, Pavir.5KG415300, Pavir.3KG310900, Pavir.6NG101500, Pavir.7KG126500, Pavir.9NG626200, Pavir.9KG586300, Pavir.8KG301200, Pavir.3KG212500, Pavir.4KG026400, Pavir.2KG548400, Pavir.6NG309500, Pavir.4KG010100, Pavir.9NG125000, Pavir.5KG479400,
Pavir.9KG393700, Pavir.7KG026000, Pavir.4NG165800, Pavir.4NG191400, Pavir.5KG607800, Pavir.3KG499100, Pavir.7NG449300, Pavir.7KG256200, Pavir.2KG539000, Pavir.1NG525900, Pavir.4KG088300, Pavir.1NG072300, Pavir.2NG065400, Pavir.1KG225900, Pavir.5NG299300, Pavir.1KG191700, Pavir.8KG080200, Pavir.1NG432700, Pavir.J637600, Pavir.1KG448800, Pavir.3KG319100, Pavir.3KG010000, Pavir.5KG257300, Pavir.9KG255400, Pavir.1KG262100,
Pavir.9NG095200, Pavir.6KG147600, Pavir.8NG253100, Pavir.5KG009400, Pavir.6NG133600, Pavir.3KG061300, Pavir.7NG174100, Pavir.1KG416200, Pavir.5NG439800, Pavir.6KG253600, Pavir.2NG355100, Pavir.3NG077800, Pavir.7NG020500, Pavir.9KG554800, Pavir.4KG295800, Pavir.9NG483300, Pavir.J293200, Pavir.J422500, Pavir.4NG327700, Pavir.5NG240900, Pavir.1KG137300, Pavir.9KG108600, Pavir.8KG256100, Pavir.5NG371000, Pavir.1NG100400,
Pavir.5KG704500, Pavir.J586100, Pavir.2KG103100, Pavir.2KG510700, Pavir.1NG221400, Pavir.1KG134900, Pavir.1KG315200, Pavir.4KG265300, Pavir.7KG402500, Pavir.7NG375800, Pavir.9NG527300, Pavir.5KG330900, Pavir.3KG260100, Pavir.4NG280400, Pavir.J269200, Pavir.9KG024900, Pavir.9KG009900, Pavir.2NG364600, Pavir.2KG185000, Pavir.5NG272000, Pavir.3NG228700, Pavir.1NG301000, Pavir.6KG343900, Pavir.5KG232400, Pavir.1KG122800,
Pavir.9NG370800, Pavir.1KG432600, Pavir.7KG171400, Pavir.9NG535800, Pavir.4KG179100, Pavir.3NG218300, Pavir.8NG186800, Pavir.2NG067200, Pavir.6KG294500, Pavir.6KG092700, Pavir.1KG328900, Pavir.4NG208600, Pavir.9KG126300, Pavir.8NG337400, Pavir.J732900, Pavir.2NG240400, Pavir.9KG004500, Pavir.7NG044700, Pavir.3KG107200, Pavir.8NG289100, Pavir.1NG442000, Pavir.2NG105300, Pavir.4KG171800, Pavir.8NG097700, Pavir.3KG134400,
Pavir.1KG193700, Pavir.3KG190700, Pavir.1NG336600, Pavir.2NG205300, Pavir.3NG317300, Pavir.3KG578000, Pavir.4KG076800, Pavir.8KG233100, Pavir.6NG136700, Pavir.4NG132200, Pavir.J721900, Pavir.7KG317700, Pavir.5NG367000, Pavir.2NG029800, Pavir.3KG533600, Pavir.2KG176000, Pavir.6KG309100, Pavir.8KG349600, Pavir.4KG202000, Pavir.9NG708500, Pavir.9NG833000, Pavir.2KG269800, Pavir.9NG447800, Pavir.6NG205600, Pavir.5KG093200,
Pavir.J161000, Pavir.6KG348300, Pavir.8NG132200, Pavir.9NG268900, Pavir.1KG347600, Pavir.4KG292600, Pavir.3NG306900, Pavir.7NG339900, Pavir.7NG142800, Pavir.8KG363600, Pavir.3NG019500, Pavir.2KG268000, Pavir.4NG086900, Pavir.9NG397600, Pavir.1KG200300, Pavir.2KG096900, Pavir.3NG117700, Pavir.3KG237400, Pavir.J139000, Pavir.7KG107200, Pavir.2NG446100, Pavir.J656700, Pavir.5KG171000, Pavir.9NG087400, Pavir.7NG051600,
Pavir.5NG094100, Pavir.1NG457200, Pavir.6NG091300, Pavir.6KG230600, Pavir.7KG270300, Pavir.7KG044800, Pavir.1KG198600, Pavir.2KG288300, Pavir.5KG083500, Pavir.1NG344700, Pavir.J674200, Pavir.2NG355400, Pavir.9KG322100, Pavir.3NG147300, Pavir.1NG245300, Pavir.9NG361800, Pavir.5KG466000, Pavir.2NG101700, Pavir.7NG407700, Pavir.9NG205100, Pavir.2NG559600, Pavir.3NG310600, Pavir.9KG389800, Pavir.7NG137500, Pavir.1NG159300,
Pavir.8KG161500, Pavir.8NG066900, Pavir.7NG361000, Pavir.6KG181100, Pavir.6KG103900, Pavir.2KG595300, Pavir.5KG326400, Pavir.5KG272300, Pavir.J508200, Pavir.9KG471900, Pavir.1NG448400, Pavir.2NG428100, Pavir.8NG192900, Pavir.1KG467800, Pavir.5KG542400, Pavir.9NG320900, Pavir.2NG203100, Pavir.8KG303400, Pavir.3KG225500, Pavir.6KG147300, Pavir.9NG449000, Pavir.J475300, Pavir.8KG240400, Pavir.6KG325700, Pavir.4NG099800,
Pavir.1KG322200, Pavir.5NG175800, Pavir.8NG002800, Pavir.9KG272500, Pavir.8KG117000, Pavir.9NG520400, Pavir.7NG447500, Pavir.7KG306900, Pavir.5NG016100, Pavir.9NG643100, Pavir.J424900, Pavir.2KG225200, Pavir.1NG015000, Pavir.5KG353500, Pavir.J102900, Pavir.2KG119700, Pavir.9KG345200, Pavir.5NG598300, Pavir.6KG383400, Pavir.1NG561200, Pavir.7NG367000, Pavir.9NG357100, Pavir.5KG142500, Pavir.8NG273500, Pavir.4NG247900,
Pavir.7NG337000, Pavir.7NG035500, Pavir.2NG203900, Pavir.6NG183000, Pavir.5NG019000, Pavir.7NG161700, Pavir.5KG559100, Pavir.3NG052500, Pavir.8KG103400, Pavir.5KG012200, Pavir.1KG312000, Pavir.4KG188400, Pavir.7KG220200, Pavir.J472500, Pavir.5KG630500, Pavir.1KG338200, Pavir.7NG340900, Pavir.9KG346200, Pavir.3KG163200, Pavir.6KG128500, Pavir.8KG172100, Pavir.6KG242400, Pavir.4KG346800, Pavir.4KG098000, Pavir.6KG074400,
Pavir.5KG665500, Pavir.8NG223400, Pavir.6KG177100, Pavir.3KG575600, Pavir.1NG494600, Pavir.5KG387700, Pavir.5NG163300, Pavir.1KG181500, Pavir.7NG177000, Pavir.1NG448900, Pavir.6KG221700, Pavir.9NG542300, Pavir.9NG417400, Pavir.J706000, Pavir.3KG491500, Pavir.2NG215700, Pavir.1NG306400, Pavir.8KG307500, Pavir.1NG055100, Pavir.6NG218500, Pavir.2KG197800, Pavir.2NG633600, Pavir.9NG789400, Pavir.8KG085700, Pavir.1KG240800,
Pavir.5KG073600, Pavir.1KG446000, Pavir.1KG055800, Pavir.1KG241100, Pavir.3NG000100, Pavir.1NG140700, Pavir.9KG326000, Pavir.J481600, Pavir.4NG343100, Pavir.2KG121000, Pavir.1KG556600, Pavir.3KG298700, Pavir.5KG636300, Pavir.3KG381300, Pavir.1KG024800, Pavir.4NG120800, Pavir.9KG009800, Pavir.4NG126900, Pavir.3KG558500, Pavir.5KG620600, Pavir.8KG243500, Pavir.9NG479400, Pavir.2NG274000, Pavir.5NG219000, Pavir.J626400,
Pavir.5KG086700, Pavir.7NG003600, Pavir.3KG170800, Pavir.9NG455200, Pavir.2KG229600, Pavir.2NG205700, Pavir.7NG103000, Pavir.7KG081200, Pavir.4KG193500, Pavir.8NG004400, Pavir.1NG190300, Pavir.2KG539900, Pavir.5KG632000, Pavir.5KG041200, Pavir.7NG232900, Pavir.5NG013500, Pavir.9NG666300, Pavir.J647800, Pavir.9NG411400, Pavir.4KG092000, Pavir.8NG202300, Pavir.7KG103800, Pavir.3KG160700, Pavir.4KG245200, Pavir.3KG095200,
Pavir.5KG163700, Pavir.9NG814100, Pavir.9KG265500, Pavir.9NG301700, Pavir.J763200, Pavir.8KG274700, Pavir.J746300, Pavir.3NG040600, Pavir.5KG029300, Pavir.9KG655900, Pavir.J065000, Pavir.9NG468800, Pavir.4NG126400, Pavir.4KG087900, Pavir.9KG479600, Pavir.2NG538200, Pavir.2NG498500, Pavir.7NG200400, Pavir.6NG247700, Pavir.4NG160900, Pavir.5KG639800, Pavir.9NG653700, Pavir.2NG499500, Pavir.2NG034900, Pavir.8NG120300,
Pavir.3NG281300, Pavir.5NG589500, Pavir.9NG049300, Pavir.6NG015400, Pavir.5KG339600, Pavir.1NG033200, Pavir.9KG258400, Pavir.7KG415700, Pavir.8KG374800, Pavir.5KG739000, Pavir.6NG161400, Pavir.2NG382100, Pavir.3KG487100, Pavir.9KG647200, Pavir.2KG224300, Pavir.9KG121600, Pavir.8NG156500, Pavir.3NG110000, Pavir.4KG341800, Pavir.7NG330700, Pavir.1NG221500, Pavir.9NG195300, Pavir.2NG296000, Pavir.2NG422400, Pavir.5NG517900,
Pavir.9KG180500, Pavir.8KG355300, Pavir.3NG090100, Pavir.7NG363800, Pavir.7NG243300, Pavir.6NG134000, Pavir.4KG123000, Pavir.2NG058500, Pavir.3KG227900, Pavir.3KG165100, Pavir.9KG076900, Pavir.2KG406000, Pavir.3NG239200, Pavir.5KG517600, Pavir.3KG059700, Pavir.3NG071700, Pavir.7KG325100, Pavir.4KG309800, Pavir.9NG060500, Pavir.1KG430700, Pavir.1KG066900, Pavir.6NG087600, Pavir.2KG533700, Pavir.3NG221800, Pavir.9KG174800,
Pavir.9NG556500, Pavir.1NG512000, Pavir.4NG283900, Pavir.4NG148100, Pavir.5NG489900, Pavir.2NG421100, Pavir.8KG223500, Pavir.7NG428600, Pavir.8KG300100, Pavir.3KG139000, Pavir.8KG338000, Pavir.2NG172800, Pavir.4NG168400, Pavir.4NG329700, Pavir.J758700, Pavir.5KG713000, Pavir.5KG763600, Pavir.5NG570300, Pavir.6NG283400, Pavir.3NG136500, Pavir.5KG209400, Pavir.6KG268900, Pavir.6NG091400, Pavir.1NG021200, Pavir.8KG183100,
Pavir.J670200, Pavir.7NG192800, Pavir.1NG025100, Pavir.9NG438800, Pavir.5KG589900, Pavir.1KG100100, Pavir.4NG084900, Pavir.4NG052600, Pavir.2KG464000, Pavir.1NG089700, Pavir.7NG169200, Pavir.6KG099700, Pavir.9NG352900, Pavir.9KG342500, Pavir.1KG295900, Pavir.J654000, Pavir.9NG292300, Pavir.1NG285200, Pavir.2KG217300, Pavir.2NG455800, Pavir.8KG206100, Pavir.J305000, Pavir.7KG415500, Pavir.9NG162900, Pavir.9NG360000,
Pavir.6KG218500, Pavir.3KG226200, Pavir.7NG114600, Pavir.3NG139100, Pavir.9NG065300, Pavir.2KG113700, Pavir.2KG268900, Pavir.3KG481600, Pavir.J432600, Pavir.5NG510100, Pavir.J738200, Pavir.9NG710000, Pavir.9NG046400, Pavir.4KG160800, Pavir.6NG259900, Pavir.2KG161900, Pavir.2KG441000, Pavir.4NG324500, Pavir.6NG215200, Pavir.8NG031900, Pavir.9KG580600, Pavir.5KG351800, Pavir.5NG291700, Pavir.4KG168500, Pavir.4KG042500,
Pavir.9NG758100, Pavir.2KG392100, Pavir.J601400, Pavir.4KG248000, Pavir.9KG112800, Pavir.1NG533900, Pavir.2KG504600, Pavir.7KG090300, Pavir.9KG228300, Pavir.7KG199500, Pavir.1KG052000, Pavir.9NG232000, Pavir.5NG600200, Pavir.4NG157700, Pavir.2NG476400, Pavir.5NG545100, Pavir.4NG328600, Pavir.9KG351100, Pavir.2KG466800, Pavir.3NG106700, Pavir.1KG294600, Pavir.3KG085500, Pavir.6KG248200, Pavir.4KG079100, Pavir.9KG251500,
Pavir.4KG217500, Pavir.2KG596100, Pavir.8NG121400, Pavir.1NG112600, Pavir.5NG088500, Pavir.8NG114800, Pavir.7KG185600, Pavir.3NG263600, Pavir.7KG039900, Pavir.2KG433900, Pavir.5KG442000, Pavir.9NG034900, Pavir.8KG079800, Pavir.2KG186700, Pavir.9NG735000, Pavir.J396500, Pavir.3KG396500, Pavir.8NG220200, Pavir.3KG564600, Pavir.7NG360400, Pavir.5KG142600, Pavir.6KG297500, Pavir.4KG350400, Pavir.8KG063300, Pavir.3NG292800,
Pavir.7KG389300, Pavir.8KG038500, Pavir.9NG215900, Pavir.J658600, Pavir.9NG539900, Pavir.5KG056900, Pavir.3KG269200, Pavir.9KG471100, Pavir.6KG028100, Pavir.1NG211500, Pavir.9KG360500, Pavir.4NG092400, Pavir.5NG306000, Pavir.5NG158900, Pavir.2KG205300, Pavir.5KG210900, Pavir.2KG260300, Pavir.1NG403400, Pavir.2NG301300, Pavir.2KG286500, Pavir.6KG035400, Pavir.2KG064600, Pavir.7NG361800, Pavir.J382300, Pavir.5KG318500,
Pavir.2NG459800, Pavir.4KG226100, Pavir.6NG197900, Pavir.5KG232000, Pavir.2NG228400, Pavir.9NG665100, Pavir.9NG394400, Pavir.2KG462500, Pavir.4KG120000, Pavir.2KG459700, Pavir.9NG482900, Pavir.3NG262800, Pavir.J385000, Pavir.9NG525300, Pavir.2KG344100, Pavir.5KG296300, Pavir.9KG534000, Pavir.1NG147200, Pavir.5NG499000
